L-isoleucine biosynthesis in Fuscibacter oryzae

Class: Amino-acid biosynthesis. Proteins placed by automatic annotation (unreviewed entries).

Sub-pathway: 2-oxobutanoate from L-threonine
Step 1 of 1: threonine ammonia-lyase (EC 4.3.1.19). Genes: ilvA (JI744_13285, A0A8J7MT42)
  L-threonine = 2-oxobutanoate + NH4(+) [RHEA:22108]

Sub-pathway: 2-oxobutanoate from pyruvate
Step 1 of 3: (R)-citramalate synthase (EC 2.3.3.21). Genes: JI744_05835 (A0A8J7SVA6)
  pyruvate + acetyl-CoA + H2O = (3R)-citramalate + CoA + H(+) [RHEA:19045]

Sub-pathway: L-isoleucine from 2-oxobutanoate
Step 1 of 4: acetolactate synthase (EC 2.2.1.6). Genes: JI744_04535 (A0A8J7MPX4), ilvN (JI744_04530, A0A8J7SR67)
  2 pyruvate + H(+) = (2S)-2-acetolactate + CO2 [RHEA:25249]
Step 2 of 4: ketol-acid reductoisomerase (NADP(+)) (EC 1.1.1.86); ketol-acid reductoisomerase [NAD(P)(+)] (EC 1.1.1.383). Genes: ilvC (JI744_11250, A0A8J7MPF6)
  (2R)-2,3-dihydroxy-3-methylbutanoate + NADP(+) = (2S)-2-acetolactate + NADPH + H(+) [RHEA:22068]
  (2R,3R)-2,3-dihydroxy-3-methylpentanoate + NADP(+) = (S)-2-ethyl-2-hydroxy-3-oxobutanoate + NADPH + H(+) [RHEA:13493]
Step 3 of 4: dihydroxy-acid dehydratase (EC 4.2.1.9). Genes: ilvD (JI744_12930, A0A8J7SUZ7)
  (2R)-2,3-dihydroxy-3-methylbutanoate = 3-methyl-2-oxobutanoate + H2O [RHEA:24809]
  (2R,3R)-2,3-dihydroxy-3-methylpentanoate = (S)-3-methyl-2-oxopentanoate + H2O [RHEA:27694]
Step 4 of 4: branched-chain-amino-acid transaminase (EC 2.6.1.42). Genes: ilvE (JI744_08685, A0A8J7SS92)
  L-isoleucine + 2-oxoglutarate = (S)-3-methyl-2-oxopentanoate + L-glutamate [RHEA:24801]
  L-leucine + 2-oxoglutarate = 4-methyl-2-oxopentanoate + L-glutamate [RHEA:18321]
  L-valine + 2-oxoglutarate = 3-methyl-2-oxobutanoate + L-glutamate [RHEA:24813]
